A KEGG organism pathway
Organism: Plautia stali symbiont (Prokaryotes > Bacteria > Enterobacteria > unclassified Enterobacteriaceae)
Genes are placed on KEGG's reference pathway by orthology. The organism may not use every step.
Only part of this genome's gene assignments is listed here.

## Reactions
  Isochorismate => (2S,3S)-2,3-Dihydro-2,3-dihydroxybenzoate. Isochorismate + H2O <=> (2S,3S)-2,3-Dihydro-2,3-dihydroxybenzoate + Pyruvate (R03037, EC 3.3.2.1). Catalysed by bifunctional isochorismate lyase / aryl carrier protein: E05_19440.
  2,3-Dihydroxybenzoate => Enterochelin. 6 ATP + 3 2,3-Dihydroxybenzoate + 3 L-Serine <=> Enterochelin + 6 AMP + 6 Diphosphate (R07644, EC 6.3.2.14). Catalysed by bifunctional isochorismate lyase / aryl carrier protein: E05_19440.

The pathway described above: Biosynthesis of siderophore group nonribosomal peptides - Plautia stali symbiont
KEGG pathway psts01053
Class: Metabolism > Metabolism of terpenoids and polyketides
